Peroxisome - Petrimonas sp. IBARAKI
KEGG pathway pet04146
Organism: Petrimonas sp. IBARAKI (Prokaryotes > Bacteria > Bacteroidota > Petrimonas)
Derived from the reference map by orthology, which does not show that the pathway is active here.
Only part of this genome's gene assignments is listed here.
Class: Cellular Processes > Transport and catabolism

Peroxisomes are essential organelles that play a key role in redox signalling and lipid homeostasis. They contribute to many crucial metabolic processes such as fatty acid oxidation, biosynthesis of ether lipids and free radical detoxification. The biogenesis of peroxisomes starts with the early peroxins PEX3, PEX16 and PEX19 and proceeds via several steps. The import of membrane proteins into peroxisomes needs PEX19 for recognition, targeting and insertion via docking at PEX3. Matrix proteins in the cytosol are recognized by peroxisomal targeting signals (PTS) and transported to the docking complex at the peroxisomal membrane. Peroxisomes' deficiencies lead to severe and often fatal inherited peroxisomal disorders (PD). PDs are usually classified in two groups. The first group is disorders of peroxisome biogenesis which include Zellweger syndrome, and the second group is single peroxisomal enzyme deficiencies.

Genes
- PEIBARAKI_4947: Isocitrate dehydrogenase [NADP] [K00031; EC 1.1.1.42]
- PEIBARAKI_4949: isocitrate dehydrogenase [K00031; EC 1.1.1.42]
- PEIBARAKI_4384: long-chain-fatty-acid-CoA ligase [K01897; EC 6.2.1.3]
- PEIBARAKI_5707: Hypothetical protein [K01897; EC 6.2.1.3]
- PEIBARAKI_6059: Hypothetical protein [K01897; EC 6.2.1.3]
- PEIBARAKI_6714: AMP-dependent synthetase and ligase [K01897; EC 6.2.1.3]
- PEIBARAKI_5394: catalase [K03781; EC 1.11.1.6]
- PEIBARAKI_4236: superoxide dismutase, Fe-Mn [K04564; EC 1.15.1.1]
